One subsystem of AGORA2 Collinsella aerofaciens ERR2230127, a genome-scale metabolic model of Collinsella aerofaciens ERR2230127, version 2.01: 3 reactions and 2 genes.

- ATP + GTP → AMP + Guanosine 3-diphosphate 5-triphosphate + H+ in the cytosol. GTP diphosphokinase (EC 2.7.6.5), encoded by ERR2230127.contigs.RAST.CDS.220.
- ATP + Riboflavin → ADP + FMN + H+ in the cytosol. Riboflavin Kinase (EC 2.7.1.26), encoded by ERR2230127.contigs.RAST.CDS.210 and ERR2230127.contigs.RAST.CDS.210.
- ATP + FMN + H+ → FAD + Diphosphate in the cytosol. FMN Adenylyltransferase (EC 2.7.7.2), encoded by ERR2230127.contigs.RAST.CDS.210 and ERR2230127.contigs.RAST.CDS.210.

Subsystem: Vitamin B2 metabolism